Cellular respiration > oxidative phosphorylation > cytochrome c oxidase complex > core components > component COX5b
Lactuca sativa, MapMan bin assignment (PLAZA 5.0)

Identifier: 2.4.5.1.4
Parent bin: Cellular respiration > oxidative phosphorylation > cytochrome c oxidase complex > core components

Genes assigned to this bin (2):
- Lsat_1_v5_gn_4_104561
- Lsat_1_v5_gn_5_132601
